AMP biosynthesis via de novo pathway in Thalassiosira oceanica

Class: Purine metabolism. Proteins placed by automatic annotation (unreviewed entries).

Sub-pathway: AMP from IMP
Step 1 of 2: adenylosuccinate synthase (EC 6.3.4.4). Genes: THAOC_21471 (K0SBU2)
  IMP + L-aspartate + GTP = N(6)-(1,2-dicarboxyethyl)-AMP + GDP + phosphate + 2 H(+) [RHEA:15753]
Step 2 of 2: adenylosuccinate lyase (EC 4.3.2.2). Genes: THAOC_10587 (K0SPP0)
  N(6)-(1,2-dicarboxyethyl)-AMP = fumarate + AMP [RHEA:16853]
  (2S)-2-[5-amino-1-(5-phospho-beta-D-ribosyl)imidazole-4-carboxamido]succinate = 5-amino-1-(5-phospho-beta-D-ribosyl)imidazole-4-carboxamide + fumarate [RHEA:23920]
